Organism: Mycoplasma marinum. Proteins placed by automatic annotation (unreviewed entries).

Sub-pathway: GMP from XMP (L-Gln route)
Step 1 of 1: GMP synthase (glutamine-hydrolyzing) (EC 6.3.5.2). Genes: guaA (C4B24_02095, A0A4R0XSM9)
  XMP + L-glutamine + ATP + H2O = GMP + L-glutamate + AMP + diphosphate + 2 H(+) [RHEA:11680]

Pathway: GMP biosynthesis (purine metabolism) in Mycoplasma marinum.
